Organism: Morella rubra. Proteins placed by automatic annotation (unreviewed entries).

Sub-pathway: alpha-D-mannose 1-phosphate from D-fructose 6-phosphate
Step 1 of 2: mannose-6-phosphate isomerase (EC 5.3.1.8). Genes: CJ030_MR7G023683 (A0A6A1UYW2), CJ030_MR6G021607 (A0A6A1VEN0)
  D-mannose 6-phosphate = D-fructose 6-phosphate [RHEA:12356]
Step 2 of 2: phosphomannomutase (EC 5.4.2.8). Genes: CJ030_MR5G003222 (A0A6A1VNF6)
  alpha-D-mannose 1-phosphate = D-mannose 6-phosphate [RHEA:11140]

Not placed at a step:
Other members. Genes: CJ030_MR3G014773 (A0A6A1W108), CJ030_MR2G024391 (A0A6A1WG56)

Pathway: GDP-alpha-D-mannose biosynthesis (nucleotide-sugar biosynthesis) in Morella rubra.
